Nitrogen metabolism in Mastigocladopsis repens PCC 10914
Subsystem of EMBL GEMs Mastigocladopsis repens PCC 10914, a genome-scale metabolic model of Mastigocladopsis repens PCC 10914. It holds 8 reactions and 12 genes.
The model file names no subsystems; reactions are grouped by the subsystem or pathway that their identifiers have in BiGG, VMH, KEGG or MetaCyc, so a group may be only a fragment of its pathway.

1. L-glutamate ferredoxin oxidoreductase (GLMS_syn), EC 1.4.7.1
   2-Oxoglutarate + L-Glutamine + 2 H+ + 2 Reduced ferredoxin -> 2 L-Glutamate + 2 Oxidized ferredoxin  (cytosol)
   Genes: WP_017315318.1

2. GLYCL 2 (GLYCL_2), EC 2.1.2.10
   CO2 + 5,10-Methylenetetrahydrofolate + NADH + Ammonium -> Glycine + NAD+ + 5,6,7,8-Tetrahydrofolate  (cytosol)
   Genes: WP_017319419.1

3. Nitrogenase (NIT1b)
   16 ATP + 16 H2O + 4 Ferredoxin (reduced form 4:2) + Nitrogen -> 16 ADP + 6 H+ + H2 + 2 Ammonium + 16 Phosphate + 4 Ferredoxin (oxidized form 4:2)  (cytosol)
   Genes: WP_017314851.1 and WP_017314853.1 and WP_017314854.1 and WP_017314871.1 and WP_017314873.1 and WP_017314878.1 and WP_017315438.1

4. Nitric oxide dioxygenase (NODOy), EC 1.14.12.17
   NADPH + 2 Nitric oxide + 2 O2 -> H+ + NADP+ + 2 Nitrate  (cytosol)
   Genes: WP_026082708.1

5. Ferredoxin-nitrate reductase (NAR_syn), EC 1.7.7.2
   2 H+ + Nitrate + 2 Reduced ferredoxin -> H2O + Nitrite + 2 Oxidized ferredoxin  (cytosol)
   Genes: WP_017315405.1

6. Ferredoxin-Nitrite Reductase (NOR_syn), EC 1.7.7.1
   8 H+ + Nitrite + 6 Reduced ferredoxin -> 2 H2O + Ammonium + 6 Oxidized ferredoxin  (cytosol)
   Genes: WP_017315401.1

7. Nitrite Reductase (Ubiquinole-8, periplasm) (NTRIR3pp)
   3 Ubiquinol-8 [cytosol] + 2 H+ [periplasm] + Nitrite [periplasm] -> 3 Ubiquinone-8 [cytosol] + 2 H2O [periplasm] + Ammonium [periplasm]

8. Nitrite Reductase (Menaquinole-8, periplasm) (NTRIR4pp)
   3 Menaquinol 8 [cytosol] + 2 H+ [periplasm] + Nitrite [periplasm] -> 3 Menaquinone 8 [cytosol] + 2 H2O [periplasm] + Ammonium [periplasm]